L-proline degradation into L-glutamate in Pseudozobellia thermophila

Class: Amino-acid degradation. Proteins placed by automatic annotation (unreviewed entries).

Sub-pathway: L-glutamate from L-proline
Step 2 of 2: L-glutamate gamma-semialdehyde dehydrogenase (EC 1.2.1.88). Genes: SAMN04488513_105133 (A0A1M6JSB2)
  L-glutamate 5-semialdehyde + NAD(+) + H2O = L-glutamate + NADH + 2 H(+) [RHEA:30235]
